Heparan sulfate biosynthesis in Sinocyclocheilus grahami

Class: Glycan metabolism. Proteins placed by automatic annotation (unreviewed entries).

Member: [heparan sulfate]-glucosamine N-sulfotransferase (EC 2.8.2.8). Genes: ndst1b (A0A672LUH1), LOC107588791 (A0A672RTX5), LOC107596363 (A0A672SDV3), ndst1a (A0A672SRF6)
  alpha-D-glucosaminyl-[heparan sulfate](n) + 3'-phosphoadenylyl sulfate = N-sulfo-alpha-D-glucosaminyl-[heparan sulfate](n) + adenosine 3',5'-bisphosphate + 2 H(+) [RHEA:21980]
Member: protein xylosyltransferase (EC 2.4.2.26). Genes: xylt1 (A0A672L1F9), LOC107565868 (A0A672QKK0), LOC107567884 (A0A672RYV4), LOC107548721 (A0A672S995)
  L-seryl-[protein] + UDP-alpha-D-xylose = 3-O-(beta-D-xylosyl)-L-seryl-[protein] + UDP + H(+) [RHEA:50192]
Other members. Genes: LOC107561853 (A0A672LT08), ndst2b (A0A672LW77), LOC107568546 (A0A672NEC0), LOC107551574 (A0A672RA88), ndst2a (A0A672RFF4), LOC107591550 (A0A672S914)
